Hexose metabolism in Croceitalea dokdonensis DOKDO 023

Class: Carbohydrate metabolism. Proteins placed by automatic annotation (unreviewed entries).

Member: aldose 1-epimerase (EC 5.1.3.3). Genes: I595_2767 (A0A0N8H3T9)
  alpha-D-glucose = beta-D-glucose [RHEA:10264]
